EMBL GEMs Flavobacterium fluvii DSM 19978: genome-scale metabolic model of Flavobacterium fluvii DSM 19978
Built automatically with CarveMe from the RefSeq genome (Machado et al. 2018, PMID 30192979).

The model has 1462 reactions, 1096 metabolites and 632 genes. Metabolites by compartment: cytosol 782, periplasm 166, extracellular space 148.
The model file names no subsystems; reactions are grouped by the subsystem or pathway that their identifiers have in BiGG, VMH, KEGG or MetaCyc, so a group may be only a fragment of its pathway.

Subsystems (reactions, genes):
- Exchange and demand reactions: 150, 0
- Cofactor and Prosthetic Group Biosynthesis: 118, 94
- Cell Envelope Biosynthesis: 92, 41
- Alternate Carbon Metabolism: 91, 83
- Transport, Inner Membrane: 90, 34
- Nucleotide Salvage Pathway: 90, 43
- Glycerophospholipid metabolism: 89, 14
- Transport, Outer Membrane Porin: 64, 4
- Transport: 54, 24
- Membrane Lipid Metabolism: 42, 25
- Transport, extracellular: 35, 14
- Murein Recycling: 32, 17
- Purine and Pyrimidine Biosynthesis: 22, 22
- Tyrosine, Tryptophan, and Phenylalanine Metabolism: 22, 19
- Arginine and proline metabolism: 21, 18
- Glycolysis / Gluconeogenesis: 20, 21
- Methionine Metabolism: 19, 11
- Inorganic Ion Transport and Metabolism: 19, 9
- Valine, leucine, and isoleucine metabolism: 17, 16
- Reactions with no subsystem: 17, 11
- Lysine metabolism: 16, 8
- Lipopolysaccharide Biosynthesis / Recycling: 15, 12
- Cysteine Metabolism: 14, 19
- Histidine metabolism: 14, 12
- Transport, Outer Membrane: 13, 4
- Oxidative Phosphorylation: 12, 13
- Citric Acid Cycle: 11, 14
- Threonine and Lysine Metabolism: 11, 14
- Fatty acid synthesis: 11, 7
- Pentose phosphate pathway: 11, 10
- Nitrogen metabolism: 10, 8
- Glycine and Serine Metabolism: 10, 11
- Folate Metabolism: 10, 7
- Murein Biosynthesis: 9, 5
- Lipids: 7, 6
- Pyruvate metabolism: 7, 7
- Alanine and Aspartate Metabolism: 7, 9
- Amino acids and related molecules: 7, 3
- Xylan Metabolism: 6, 4
- Glutamate metabolism: 6, 8
- NAD Metabolism: 6, 6
- Amino Acid Metabolism: 5, 3
- Methylglyoxal Metabolism: 5, 5
- Valine, leucine and isoleucine degradation: 5, 2
- Anaplerotic Reactions: 5, 6
- 4 hydroxyphenylacetate catabolism: 4, 2
- Lysine biosynthesis: 4, 3
- Nucleotide Metabolism: 4, 4
- Pyrimidine metabolism: 4, 3
- Aromatic Compounds Degradation, B Ketoadipate pathway: 4, 1
- Carbohydrates and related molecules: 4, 2
- Central Metabolism: 4, 7
- Tyrosine metabolism: 3, 1
- Pentose and glucuronate interconversions: 3, 2
- Riboflavin metabolism: 3, 3
- Vitamins and Cofactor Biosynthesis: 3, 3
- Butanoate metabolism: 3, 5
- Nucleotides and nucleic acids: 3, 3
- TCA cycle: 3, 3
- Purine metabolism: 3, 2
- Sterol Biosynthesis: 3, 1
- Mannan Metabolism: 3, 1
- Galactose metabolism: 3, 2
- Glycine, serine, alanine, and threonine metabolism: 3, 2
- Fatty Acid Degradation: 2, 2
- Nucleotides: 2, 3
- Glycerolipid metabolism: 2, 2
- Sulfur metabolism: 2, 3
- Starch and sucrose metabolism: 2, 3
- Polyprenyl Metabolism: 2, 1
- Fatty Acid Metabolism: 2, 0
- Putative Transporters: 2, 0
- Glucan Metabolism: 2, 3
- Laminarine Metabolism: 2, 3
- Biomass and maintenance functions: 2, 3
- Gluconeogenesis: 2, 1
- Respiration: 2, 2
- Fructose and mannose metabolism: 2, 1
- Ubiquinone and other terpenoid-quinone biosynthesis: 1, 1
- Aminosugars metabolism: 1, 0
- Carbohydrate Metabolism: 1, 0
- Propanoate metabolism: 1, 1
- Coenzymes and prosthetic groups: 1, 1
- IMP Biosynthesis: 1, 2
- Tryptophan metabolism: 1, 1
- Starch metabolism: 1, 1
- Phenylalanine, tyrosine and tryptophan biosynthesis: 1, 2
- Transport, ABC system: 1, 0
- Alternate Carbon and Nitrogen source, Amines and Polyamines Metabolism: 1, 1
- Fatty acid activation: 1, 1
- Energy Metabolism: 1, 0
- Respiratory chain: 1, 2
- Glyoxylate and dicarboxylate metabolism: 1, 0
- Glycogen Metabolism: 1, 1
- Glutathione metabolism: 1, 1
- Terpenoid backbone biosynthesis: 1, 1
- Fatty acid elongation: 1, 2
- Other: 1, 0
- Nitrite metabolism: 1, 1
- Aromatic Acid Breakdown: 1, 1
- Redox Metabolism: 1, 1
- Vitamin B6 metabolism: 1, 1
- Pyridoxine Metabolism: 1, 1
- Raffinose Metabolism: 1, 1
- Alternate Carbon source: 1, 0
- Secondary transporters: 1, 1
- Oxidoreduction of electron transfer metabolites: 1, 0
- SUC transport: 1, 0
- Lipopolysaccharide biosynthesis: 1, 1
- Cofactor and Prosthetic Group Metabolism: 1, 3
- Aminosugar metabolism: 1, 1

Biomass reaction Biomass reaction: 0.000215957 10-Formyltetrahydrofolate + 0.497466 L-Alanine + 0.000215957 S-Adenosyl-L-methionine + 0.286451 L-Arginine + 0.233442 L-Asparagine + 0.233442 L-Aspartate + 52.4155 ATP + 0.00504062 Calcium + 0.00504062 Chloride + 0.000557809 Coenzyme A + 9.68419e-05 Co2+ + 0.129292 CTP + 0.000686609 Cu2+ + 0.0886878 L-Cysteine + 0.0253397 DATP + 0.0261638 DCTP + 0.0261638 DGTP + 0.0253397 DTTP + 0.000215957 Flavin adenine dinucleotide oxidized + 0.00650293 Fe2+ + 0.00756142 Fe3+ + 0.254849 L-Glutamine + 0.254849 L-Glutamate + 0.59329 Glycine + 0.208303 GTP + 47.0666 H2O + 0.0917461 L-Histidine + 0.281354 L-Isoleucine + 0.189029 Potassium + 0.436303 L-Leucine + 0.332324 L-Lysine + 0.148832 L-Methionine + 0.00840103 Magnesium + 0.000215957 5,10-Methylenetetrahydrofolate + 0.000669178 Mn2+ + 9.68419e-05 Menaquinol 8 + 0.00177318 Nicotinamide adenine dinucleotide + 0.000432883 Nicotinamide adenine dinucleotide phosphate + 0.179414 L-Phenylalanine + 0.214074 L-Proline + 0.000215957 Pyridoxal 5'-phosphate + 0.000215957 Riboflavin + 0.208977 L-Serine + 0.004201 Sulfate + 0.000215957 5,6,7,8-Tetrahydrofolate + 0.000215957 Thiamine diphosphate + 0.245675 L-Threonine + 0.0550478 L-Tryptophan + 0.133541 L-Tyrosine + 0.0968419 Undecaprenyl-diphospho-N-acetylmuramoyl-(N-acetylglucosamine)-L-ala-D-glu-meso-2,6-diaminopimeloyl-D-ala-D-ala + 0.139553 UTP + 0.409798 L-Valine + 0.000330231 Zinc => 52.2462 ADP + 52.2462 H+ + 52.242 Phosphate + 0.749462 Diphosphate